Lipids in Nakamurella multipartita DSM 44233
Subsystem of EMBL GEMs Nakamurella multipartita DSM 44233, a genome-scale metabolic model of Nakamurella multipartita DSM 44233. It holds 4 reactions and 2 genes.
The model file names no subsystems; reactions are grouped by the subsystem or pathway that their identifiers have in BiGG, VMH, KEGG or MetaCyc, so a group may be only a fragment of its pathway.

- Acetyl-CoA + Decanoyl CoA ⇌ 3-Oxododecanoyl-CoA + CoA in the cytosol. Acetyl CoA C acyltransferase  decanoyl CoA (EC 2.3.1.16), no gene assigned.
- Acetyl-CoA + Dodecanoyl CoA n C120CoA ⇌ 3-Oxotetradecanoyl-CoA + CoA in the cytosol. Acetyl CoA C acyltransferase  dodecanoyl CoA, no gene assigned.
- NAD+ + Decanoyl CoA ⇌ Trans-Dec-2-enoyl-CoA + H+ + NADH in the cytosol. Acyl CoA dehydrogenase  decanoyl CoA (EC 1.1.1, 1.3.99.3), encoded by WP_015746289.1 or WP_086008641.1.
- NAD+ + Dodecanoyl CoA n C120CoA ⇌ H+ + NADH + Trans Dodec 2 enoyl CoA in the cytosol. Acyl CoA dehydrogenase  dodecanoyl CoA, encoded by WP_015746289.1 or WP_086008641.1.

Genes: WP_015746289.1, WP_086008641.1